Multi-process regulation > ppGpp (hyperphosphorylated guanylate) signalling > ppGpp hydrolase (RSH1)
Trochodendron aralioides, MapMan bin assignment (PLAZA 5.0)

Identifier: 27.13.3
Parent bin: Multi-process regulation > ppGpp (hyperphosphorylated guanylate) signalling

Genes assigned to this bin (1):
- TAR362G1019
